EMBL GEMs Zimmermannella bifida NBRC 103089: Alternate Carbon Metabolism
Organism: Zimmermannella bifida NBRC 103089
38 reactions and 26 genes.
The model file names no subsystems; reactions are grouped by the subsystem or pathway that their identifiers have in BiGG, VMH, KEGG or MetaCyc, so a group may be only a fragment of its pathway.

1. 2hh24dd hydratase
   H2O + 2-Hydroxyhepta-2-4-dienedioate -> 2,4-Dihydroxyhept-2-enedioate  (cytosol)

2. 2,4-dihydroxyhept-2-ene-1,7-dioic acid aldolase, EC 4.1.2.52
   2,4-Dihydroxyhept-2-enedioate -> Pyruvate + Succinic semialdehyde  (cytosol)
   Genes: WP_066058727.1

3. Arabinose-5-phosphate isomerase, EC 5.3.1.13
   D-Ribulose 5-phosphate <-> D-Arabinose 5-phosphate  (cytosol)

4. Alcohol dehydrogenase (methanol), EC 1.1.1.244
   Methanol + Nicotinamide adenine dinucleotide <-> Formaldehyde + H+ + Nicotinamide adenine dinucleotide - reduced  (cytosol)
   Genes: WP_066056440.1

5. Alcohol dehydrogenase (glycerol), EC 1.1.1.72
   D-Glyceraldehyde + H+ + Nicotinamide adenine dinucleotide - reduced <-> Glycerol + Nicotinamide adenine dinucleotide  (cytosol)

6. Aldehyde dehydrogenase (propanal, NADP)
   H2O + Nicotinamide adenine dinucleotide phosphate + Propanal -> 2 H+ + Nicotinamide adenine dinucleotide phosphate - reduced + Propionate (n-C3:0)  (cytosol)
   Genes: WP_066055096.1

7. Propionate kinase, EC 2.7.2.15
   ADP + Propanoyl phosphate <-> ATP + Propionate (n-C3:0)  (cytosol)
   Genes: WP_066059268.1

8. Alkaline phosphatase, EC 3.1.3.2
   Dihydroxyacetone phosphate + H2O -> Dihydroxyacetone + Phosphate  (cytosol)
   Genes: WP_066056656.1 or WP_083524487.1

9. Allantoate amidohydrolase, EC 3.5.3.9
   Allantoate + 2 H+ + 2 H2O -> CO2 + 2 Ammonium + (-)-Ureidoglycolate  (cytosol)
   Genes: WP_083524461.1

10. Formyl-CoA Transferase, EC 2.8.3.16
   Formyl-CoA + Oxalate <-> Formate + Oxalyl-CoA  (cytosol)
   Genes: WP_066059548.1

11. Fructose-1-phosphate kinase, EC 2.7.1.56
   ATP + D-Fructose 1-phosphate -> ADP + D-Fructose 1,6-bisphosphate + H+  (cytosol)
   Genes: WP_066058361.1

12. Galactokinase, EC 2.7.1.6
   ATP + D-Galactose <-> ADP + Alpha-D-Galactose 1-phosphate + H+  (cytosol)
   Genes: WP_066056717.1

13. UDPglucose--hexose-1-phosphate uridylyltransferase, EC 2.7.7.12
   Alpha-D-Galactose 1-phosphate + UDPglucose <-> D-Glucose 1-phosphate + UDPgalactose  (cytosol)

14. Phosphoglucomutase, EC 5.4.2.5
   D-Glucose 1-phosphate <-> D-Glucose 6-phosphate  (cytosol)
   Genes: WP_066054969.1 or WP_066057166.1

15. UDPglucose 4-epimerase, EC 5.1.3.2
   UDPglucose <-> UDPgalactose  (cytosol)
   Genes: WP_066058868.1

16. 3-hydroxyadipyl-CoA dehydrogenase (NAD+), EC 1.1.1.35
   (3S)-3-Hydroxyadipyl-CoA + Nicotinamide adenine dinucleotide <-> H+ + Nicotinamide adenine dinucleotide - reduced + 3-Oxoadipyl-CoA  (cytosol)

17. Lactaldehyde dehydrogenase, EC 1.2.1.22
   H2O + L-Lactaldehyde + Nicotinamide adenine dinucleotide -> 2 H+ + L-Lactate + Nicotinamide adenine dinucleotide - reduced  (cytosol)
   Genes: WP_066055096.1

18. Lacaldehyde reductase (S-propane-1,2-diol forming), EC 1.1.1.77
   H+ + L-Lactaldehyde + Nicotinamide adenine dinucleotide - reduced <-> (S)-Propane-1,2-diol + Nicotinamide adenine dinucleotide  (cytosol)

19. Methylmalonyl-CoA mutase
   Succinyl-CoA -> (S)-Methylmalonyl-CoA  (cytosol)

20. 2-Oxobutanoate formate lyase, EC 2.3.1.54
   2-Oxobutanoate + Coenzyme A -> Formate + Propanoyl-CoA  (cytosol)
   Genes: WP_066058395.1 or (WP_066058390.1 and WP_066058395.1)

21. Phosphate acetyltransferase, EC 2.3.1.8
   Phosphate + Propanoyl-CoA -> Coenzyme A + Propanoyl phosphate  (cytosol)

22. Phosphoglycolate phosphatase, EC 3.1.3.18
   2-Phosphoglycolate + H2O -> Glycolate + Phosphate  (cytosol)
   Genes: WP_066054969.1 or WP_066058089.1

23. Phosphomannomutase, EC 5.4.2.8
   D-Mannose 1-phosphate <-> D-Mannose 6-phosphate  (cytosol)
   Genes: WP_066056583.1 or WP_066058933.1 or WP_066059040.1

24. Mannose-6-phosphate isomerase, EC 5.3.1.8
   D-Mannose 6-phosphate <-> D-Fructose 6-phosphate  (cytosol)
   Genes: WP_066058918.1 or WP_066059109.1

25. Mannose 6-phosphate phosphatase
   H2O + D-Mannose 6-phosphate -> D-Mannose + Phosphate  (cytosol)
   Genes: WP_066055541.1

26. Hexokinase (D-mannose:ATP), EC 2.7.1.7
   ATP + D-Mannose -> ADP + H+ + D-Mannose 6-phosphate  (cytosol)

27. Phosphopentomutase 2 (deoxyribose), EC 5.4.2.7
   2-Deoxy-D-ribose 1-phosphate <-> 2-Deoxy-D-ribose 5-phosphate  (cytosol)

28. Deoxyribose-phosphate aldolase, EC 4.1.2.4
   2-Deoxy-D-ribose 5-phosphate -> Acetaldehyde + Glyceraldehyde 3-phosphate  (cytosol)
   Genes: WP_066059196.1

29. Aldehyde dehydrogenase (acetaldehyde, NAD), EC 1.2.1.5
   Acetaldehyde + H2O + Nicotinamide adenine dinucleotide -> Acetate + 2 H+ + Nicotinamide adenine dinucleotide - reduced  (cytosol)
   Genes: WP_066055096.1

30. Aldehyde dehydrogenase (acetaldehyde, NADP), EC 1.2.1.5
   Acetaldehyde + H2O + Nicotinamide adenine dinucleotide phosphate -> Acetate + 2 H+ + Nicotinamide adenine dinucleotide phosphate - reduced  (cytosol)
   Genes: WP_066055096.1

31. Amylomaltase (maltotriose), EC 2.4.1.25
   Maltose + Maltotriose -> D-Glucose + Maltotetraose  (cytosol)
   Genes: WP_083524565.1

32. Amylomaltase (maltotetraose), EC 2.4.1.25
   Maltose + Maltotetraose -> D-Glucose + Maltopentaose  (cytosol)
   Genes: WP_083524565.1

33. Amylomaltase (maltopentaose), EC 2.4.1.25
   Maltose + Maltopentaose -> D-Glucose + Maltohexaose  (cytosol)
   Genes: WP_083524565.1

34. Amylomaltase (maltohexaose), EC 2.4.1.25
   Maltose + Maltohexaose -> D-Glucose + Maltoheptaose  (cytosol)
   Genes: WP_083524565.1

35. Maltooligosyltrehalose synthase (maltopentaose)
   Maltopentaose -> Maltotriosyltrehalose  (cytosol)

36. Maltooligosyltrehalose trehalohydrolase (maltotriosyltrehalose)
   H2O + Maltotriosyltrehalose -> Maltotriose + Trehalose  (cytosol)

37. Maltodextrin glucosidase (maltotriose), EC 3.2.1.20
   H2O + Maltotriose -> D-Glucose + Maltose  (cytosol)

38. Maltose trehalose isomerase, EC 5.4.99.16
   Trehalose <-> Maltose  (cytosol)
   Genes: WP_066054985.1 or WP_066057460.1

Genes: WP_066056440.1, WP_066055096.1, WP_066056656.1, WP_083524487.1, WP_083524461.1, WP_083524565.1, WP_066058727.1, WP_066059196.1, WP_066059548.1, WP_066058361.1, WP_066056717.1, WP_066058918.1, WP_066059109.1, WP_066055541.1, WP_066054985.1, WP_066057460.1, WP_066058395.1, WP_066058390.1, WP_066054969.1, WP_066058089.1, WP_066057166.1, WP_066056583.1, WP_066058933.1, WP_066059040.1, WP_066059268.1, WP_066058868.1